Leading strand synthesis

Organism: Phoenix dactylifera
Source: Plant Reactome R-PDA-9675815

Inferred computationally, by protein orthology, from the curated rice pathway; names of forms and residue numbers follow that pathway's proteins.

Parent pathway: DNA strand Elongation

Steps in order:

(1) Binding of RFC
Reaction: RNA primer:origin duplex:DNA primer + RFC heteropentamer -> RFC heteropentamer:RNA primer:DNA primer:origin duplex
Takes place in: nucleoplasm
Where:
  RNA primer:origin duplex:DNA primer = complex of DNA primer, RNA primer:origin duplex:DNA polymerase alpha:primase complex
  RNA primer:origin duplex:DNA polymerase alpha:primase complex = complex of RNA primer, origin of replication, DNA polymerase alpha:primase
  DNA polymerase alpha:primase = complex of PDK_30s1188861g001, Ghost homologue of POLA2, Ghost homologue of POLA3, Ghost homologue of POLA4
  RFC heteropentamer = complex of Homologues of RFC1, Homologues of RFC2, Homologues of RFC3, PDK_30s1140451g004, Homologues of RFC5
  Homologues of RFC1 = any of PDK_30s655081g005, PDK_30s655081g006
  Homologues of RFC2 = any of PDK_30s681181g002, PDK_30s1197341g001
  Homologues of RFC3 = any of PDK_30s802521g001, PDK_30s1155171g002
  Homologues of RFC5 = any of PDK_30s837021g002, PDK_30s802521g002
  RFC heteropentamer:RNA primer:DNA primer:origin duplex = complex of RFC heteropentamer, RNA primer:origin duplex:DNA primer
Follows, from another pathway: Synthesis of 20 nucelotide primer at origin (in DNA replication Initiation)
Next: step 2

(2) Formation of sliding clamp
Reaction: RFC heteropentamer:RNA primer:DNA primer:origin duplex + PCNA homotrimer + ATP -> ADP + RFC heteropentamer:RNA primer:DNA primer:origin duplex:PCNA homotrimer
Takes place in: nucleoplasm
Where:
  PCNA homotrimer = complex of 3 Homologues of PCNA
  Homologues of PCNA = any of PDK_30s732371g006, PDK_30s986701g002, PDK_30s820271g009
  RFC heteropentamer:RNA primer:DNA primer:origin duplex:PCNA homotrimer = complex of RFC heteropentamer, RNA primer:origin duplex:DNA primer, PCNA homotrimer
Next: step 3

(3) Dissociation of RFC after sliding clamp formation
Reaction: RFC heteropentamer:RNA primer:DNA primer:origin duplex:PCNA homotrimer -> RFC heteropentamer + RNA primer:DNA primer:origin duplex:PCNA homotrimer
Takes place in: nucleoplasm
Where:
  RNA primer:DNA primer:origin duplex:PCNA homotrimer = complex of RNA primer:origin duplex:DNA primer, PCNA homotrimer
Next: step 4

(4) Formation of Processive complex
Reaction: RNA primer:DNA primer:origin duplex:PCNA homotrimer + DNA polymerase delta tetramer -> Processive complex
Takes place in: nucleoplasm
Where:
  DNA polymerase delta tetramer = complex of Homologues of POLD1, Homologues of POLD2, Ghost homologue of POLD3, Ghost homologue of POLD4
  Homologues of POLD1 = any of PDK_30s65509247g006, PDK_30s880181g002, PDK_30s880181g003
  Homologues of POLD2 = any of PDK_30s1020111g002, PDK_30s1020111g003
  Processive complex = complex of DNA polymerase delta tetramer, RNA primer:DNA primer:origin duplex:PCNA homotrimer
Leads on, in another pathway, to: Formation of Okazaki fragments (in Lagging strand synthesis)

Participating genes (18): PDK_30s1020111g002, PDK_30s1020111g003, PDK_30s1140451g004, PDK_30s1155171g002, PDK_30s1188861g001, PDK_30s1197341g001, PDK_30s655081g005, PDK_30s655081g006, PDK_30s65509247g006, PDK_30s681181g002, PDK_30s732371g006, PDK_30s802521g001, PDK_30s802521g002, PDK_30s820271g009, PDK_30s837021g002, PDK_30s880181g002, PDK_30s880181g003, PDK_30s986701g002